Organism: Aotus nancymaae. Proteins placed by automatic annotation (unreviewed entries).

Sub-pathway: protoheme from protoporphyrin-IX
Step 1 of 1: protoporphyrin ferrochelatase (EC 4.98.1.1). Genes: ENSANAG00000036608.1 (A0A2K5EYJ9)
  heme b + 2 H(+) = protoporphyrin IX + Fe(2+) [RHEA:22584]

Pathway: protoheme biosynthesis (porphyrin-containing compound metabolism) in Aotus nancymaae.
